Pathway: Purine metabolism - Staphylococcus condimenti
KEGG pathway scv00230
Organism: Staphylococcus condimenti (Prokaryotes > Bacteria > Bacilli > Staphylococcus)
Projected from a reference pathway through KEGG orthologs, so not all of it need apply to this organism.
Class: Metabolism > Nucleotide metabolism

De novo purine biosynthesis, PRPP + glutamine => IMP (module M00048, complete in this genome)
1) 5-Phospho-alpha-D-ribose 1-diphosphate + L-Glutamine => 5-Phosphoribosylamine. 5-Phosphoribosylamine + Diphosphate + L-Glutamate <=> L-Glutamine + 5-Phospho-alpha-D-ribose 1-diphosphate + H2O (R01072, EC 2.4.2.14). Catalysed by amidophosphoribosyltransferase: A4G25_04235.
2) 5-Phosphoribosylamine => 5'-Phosphoribosylglycinamide. ATP + 5-Phosphoribosylamine + Glycine <=> ADP + Orthophosphate + 5'-Phosphoribosylglycinamide (R04144, EC 6.3.4.13). Catalysed by phosphoribosylamine---glycine ligase: A4G25_04215.
3) 5'-Phosphoribosylglycinamide => 5'-Phosphoribosyl-N-formylglycinamide. 10-Formyltetrahydrofolate + 5'-Phosphoribosylglycinamide <=> Tetrahydrofolate + 5'-Phosphoribosyl-N-formylglycinamide (R04325, EC 2.1.2.2). Catalysed by phosphoribosylglycinamide formyltransferase 1: A4G25_04225.
4) 5'-Phosphoribosyl-N-formylglycinamide => 2-(Formamido)-N1-(5'-phosphoribosyl)acetamidine. ATP + 5'-Phosphoribosyl-N-formylglycinamide + L-Glutamine + H2O <=> ADP + Orthophosphate + 2-(Formamido)-N1-(5'-phosphoribosyl)acetamidine + L-Glutamate (R04463, EC 6.3.5.3). Catalysed by phosphoribosylformylglycinamidine synthase subunit PurS: A4G25_04250; phosphoribosylformylglycinamidine synthase subunit PurQ / glutaminase: A4G25_04245; phosphoribosylformylglycinamidine synthase subunit PurL: A4G25_04240.
5) 2-(Formamido)-N1-(5'-phosphoribosyl)acetamidine => Aminoimidazole ribotide. ATP + 2-(Formamido)-N1-(5'-phosphoribosyl)acetamidine <=> ADP + Orthophosphate + Aminoimidazole ribotide (R04208, EC 6.3.3.1). Catalysed by phosphoribosylformylglycinamidine cyclo-ligase: A4G25_04230.
6) Aminoimidazole ribotide => 5-Carboxyamino-1-(5-phospho-D-ribosyl)imidazole. ATP + Aminoimidazole ribotide + HCO3- <=> ADP + Orthophosphate + 5-Carboxyamino-1-(5-phospho-D-ribosyl)imidazole (R07404, EC 6.3.4.18). Catalysed by 5-(carboxyamino)imidazole ribonucleotide synthase: A4G25_04260.
7) 5-Carboxyamino-1-(5-phospho-D-ribosyl)imidazole <=> 1-(5-Phospho-D-ribosyl)-5-amino-4-imidazolecarboxylate (R07405, EC 5.4.99.18). Catalysed by 5-(carboxyamino)imidazole ribonucleotide mutase: A4G25_04265.
8) 1-(5-Phospho-D-ribosyl)-5-amino-4-imidazolecarboxylate <=> 1-(5'-Phosphoribosyl)-5-amino-4-(N-succinocarboxamide)-imidazole. ATP + 1-(5-Phospho-D-ribosyl)-5-amino-4-imidazolecarboxylate + L-Aspartate <=> ADP + Orthophosphate + 1-(5'-Phosphoribosyl)-5-amino-4-(N-succinocarboxamide)-imidazole (R04591, EC 6.3.2.6). Catalysed by phosphoribosylaminoimidazole-succinocarboxamide synthase: A4G25_04255.
9) 1-(5'-Phosphoribosyl)-5-amino-4-(N-succinocarboxamide)-imidazole <=> 1-(5'-Phosphoribosyl)-5-amino-4-imidazolecarboxamide. 1-(5'-Phosphoribosyl)-5-amino-4-(N-succinocarboxamide)-imidazole <=> Fumarate + 1-(5'-Phosphoribosyl)-5-amino-4-imidazolecarboxamide (R04559, EC 4.3.2.2). Catalysed by adenylosuccinate lyase: A4G25_12650.
10) 1-(5'-Phosphoribosyl)-5-amino-4-imidazolecarboxamide => 1-(5'-Phosphoribosyl)-5-formamido-4-imidazolecarboxamide. 10-Formyltetrahydrofolate + 1-(5'-Phosphoribosyl)-5-amino-4-imidazolecarboxamide <=> Tetrahydrofolate + 1-(5'-Phosphoribosyl)-5-formamido-4-imidazolecarboxamide (R04560, EC 2.1.2.3). Catalysed by phosphoribosylaminoimidazolecarboxamide formyltransferase / IMP cyclohydrolase: purH (A4G25_04220).
11) 1-(5'-Phosphoribosyl)-5-formamido-4-imidazolecarboxamide <=> IMP. IMP + H2O <=> 1-(5'-Phosphoribosyl)-5-formamido-4-imidazolecarboxamide (R01127, EC 3.5.4.10). Catalysed by phosphoribosylaminoimidazolecarboxamide formyltransferase / IMP cyclohydrolase: purH.

Guanine ribonucleotide biosynthesis, IMP => GDP,GTP (module M00050, complete in this genome)
1) IMP => Xanthosine 5'-phosphate. IMP + NAD+ + H2O <=> Xanthosine 5'-phosphate + NADH + H+ (R01130, EC 1.1.1.205). Catalysed by IMP dehydrogenase: A4G25_07530.
2) Xanthosine 5'-phosphate => GMP. ATP + Xanthosine 5'-phosphate + Ammonia <=> AMP + Diphosphate + GMP (R01230, EC 6.3.5.2). Catalysed by GMP synthase (glutamine-hydrolysing): A4G25_07525. Alternatively: ATP + Xanthosine 5'-phosphate + L-Glutamine + H2O <=> AMP + Diphosphate + GMP + L-Glutamate (R01231, EC 6.3.5.2). Catalysed by GMP synthase (glutamine-hydrolysing): A4G25_07525.
3) GMP <=> GDP. ATP + GMP <=> ADP + GDP (R00332, EC 2.7.4.8). Catalysed by guanylate kinase: A4G25_03255.
4) GDP <=> GTP. ATP + GDP <=> ADP + GTP (R00330, EC 2.7.4.6). Catalysed by nucleoside-diphosphate kinase: A4G25_01965.

Adenine ribonucleotide biosynthesis, IMP => ADP,ATP (module M00049, complete in this genome)
1) IMP => N6-(1,2-Dicarboxyethyl)-AMP. GTP + IMP + L-Aspartate <=> GDP + Orthophosphate + N6-(1,2-Dicarboxyethyl)-AMP (R01135, EC 6.3.4.4). Catalysed by adenylosuccinate synthase: A4G25_07900.
2) N6-(1,2-Dicarboxyethyl)-AMP => AMP. N6-(1,2-Dicarboxyethyl)-AMP <=> Fumarate + AMP (R01083, EC 4.3.2.2). Catalysed by adenylosuccinate lyase: A4G25_12650.
3) AMP <=> ADP. ATP + AMP <=> 2 ADP (R00127, EC 2.7.4.3). Catalysed by adenylate kinase: A4G25_11550.
4) ADP <=> ATP. ATP + NDP <=> ADP + Nucleoside triphosphate (R00331, EC 2.7.4.6). Catalysed by nucleoside-diphosphate kinase: A4G25_01965.

Deoxyribonucleotide biosynthesis, ADP/GDP/CDP/UDP => dATP/dGTP/dCTP/dUTP (module M00053, complete in this genome)
1) ADP => dADP. dADP + Thioredoxin disulfide + H2O <=> Thioredoxin + ADP (R02017, EC 1.17.4.1). Catalysed by ribonucleoside-diphosphate reductase alpha chain: A4G25_05780; ribonucleoside-diphosphate reductase beta chain: A4G25_05775.
2) dADP <=> dATP. ATP + dADP <=> ADP + dATP (R01137, EC 2.7.4.6). Catalysed by nucleoside-diphosphate kinase: A4G25_01965.
3) New starting compound: GDP => dGDP. dGDP + Thioredoxin disulfide + H2O <=> GDP + Thioredoxin (R02019, EC 1.17.4.1). Catalysed by ribonucleoside-diphosphate reductase alpha chain: A4G25_05780; ribonucleoside-diphosphate reductase beta chain: A4G25_05775.
4) dGDP <=> dGTP. ATP + dGDP <=> ADP + dGTP (R01857, EC 2.7.4.6). Catalysed by nucleoside-diphosphate kinase: A4G25_01965.
5) New starting compound: CDP => dCDP. dCDP + Thioredoxin disulfide + H2O <=> Thioredoxin + CDP (R02024, EC 1.17.4.1). Catalysed by ribonucleoside-diphosphate reductase alpha chain: A4G25_05780; ribonucleoside-diphosphate reductase beta chain: A4G25_05775.
6) dCDP => dCTP. ATP + dCDP <=> ADP + dCTP (R02326, EC 2.7.4.6). Catalysed by nucleoside-diphosphate kinase: A4G25_01965.
7) New starting compound: UDP => dUDP. dUDP + Thioredoxin disulfide + H2O <=> Thioredoxin + UDP (R02018, EC 1.17.4.1). Catalysed by ribonucleoside-diphosphate reductase alpha chain: A4G25_05780; ribonucleoside-diphosphate reductase beta chain: A4G25_05775.
8) dUDP => dUTP. ATP + dUDP <=> ADP + dUTP (R02331, EC 2.7.4.6). Catalysed by nucleoside-diphosphate kinase: A4G25_01965.

Further reactions
- Adenosine => Inosine. Adenosine + H2O <=> Inosine + Ammonia (R01560, EC 3.5.4.4). Catalysed by purine-nucleoside/S-methyl-5'-thioadenosine phosphorylase / adenosine deaminase: A4G25_03395.
- Inosine <=> Hypoxanthine. Inosine + Orthophosphate <=> Hypoxanthine + alpha-D-Ribose 1-phosphate (R01863, EC 2.4.2.1). Catalysed by purine-nucleoside phosphorylase: A4G25_11960; purine-nucleoside/S-methyl-5'-thioadenosine phosphorylase / adenosine deaminase: A4G25_03395.
- Guanosine <=> Guanine. Guanosine + Orthophosphate <=> Guanine + alpha-D-Ribose 1-phosphate (R02147, EC 2.4.2.1). Catalysed by purine-nucleoside phosphorylase: A4G25_11960; purine-nucleoside/S-methyl-5'-thioadenosine phosphorylase / adenosine deaminase: A4G25_03395.
- D-Ribose 5-phosphate => 5-Phospho-alpha-D-ribose 1-diphosphate. ATP + D-Ribose 5-phosphate <=> AMP + 5-Phospho-alpha-D-ribose 1-diphosphate (R01049, EC 2.7.6.1). Catalysed by ribose-phosphate pyrophosphokinase: A4G25_06990.
- 1-(5'-Phosphoribosyl)-5-amino-4-imidazolecarboxamide <=> 5-Amino-4-imidazolecarboxyamide. 1-(5'-Phosphoribosyl)-5-amino-4-imidazolecarboxamide + Diphosphate <=> 5-Amino-4-imidazolecarboxyamide + 5-Phospho-alpha-D-ribose 1-diphosphate (R04378, EC 2.4.2.7). Catalysed by adenine phosphoribosyltransferase: A4G25_01240.
- Hypoxanthine => IMP. IMP + Diphosphate <=> Hypoxanthine + 5-Phospho-alpha-D-ribose 1-diphosphate (R01132, EC 2.4.2.8). Catalysed by hypoxanthine phosphoribosyltransferase: A4G25_06940.
- Adenine <=> Deoxyadenosine. Deoxyadenosine + Orthophosphate <=> Adenine + 2-Deoxy-D-ribose 1-phosphate (R02557, EC 2.4.2.1). Catalysed by purine-nucleoside phosphorylase: A4G25_11960.
- Deoxyadenosine => dAMP. ATP + Deoxyadenosine <=> ADP + dAMP (R02089, EC 2.7.1.76). Catalysed by deoxyadenosine/deoxycytidine kinase: A4G25_06580.
- dAMP <=> dADP. ATP + dAMP <=> ADP + dADP (R01547, EC 2.7.4.3). Catalysed by adenylate kinase: A4G25_11550.
- Deoxyinosine <=> Hypoxanthine. Deoxyinosine + Orthophosphate <=> Hypoxanthine + 2-Deoxy-D-ribose 1-phosphate (R02748, EC 2.4.2.1). Catalysed by purine-nucleoside phosphorylase: A4G25_11960.
- AMP <=> Adenine. AMP + Diphosphate <=> Adenine + 5-Phospho-alpha-D-ribose 1-diphosphate (R00190, EC 2.4.2.7). Catalysed by adenine phosphoribosyltransferase: A4G25_01240.
- Adenosine <=> Adenine. Adenosine + Orthophosphate <=> Adenine + alpha-D-Ribose 1-phosphate (R01561, EC 2.4.2.1). Catalysed by purine-nucleoside phosphorylase: A4G25_11960; purine-nucleoside/S-methyl-5'-thioadenosine phosphorylase / adenosine deaminase: A4G25_03395.
- Xanthine => Xanthosine 5'-phosphate. Xanthosine 5'-phosphate + Diphosphate <=> Xanthine + 5-Phospho-alpha-D-ribose 1-diphosphate (R02142, EC 2.4.2.22, 2.4.2.8). Catalysed by hypoxanthine phosphoribosyltransferase: A4G25_06940; xanthine phosphoribosyltransferase: A4G25_07540.
- Xanthosine <=> Xanthine. Xanthosine + Orthophosphate <=> Xanthine + alpha-D-Ribose 1-phosphate (R02297, EC 2.4.2.1). Catalysed by purine-nucleoside phosphorylase: A4G25_11960.
- Urea => HCO3- + Ammonia. Urea + 2 H2O <=> HCO3- + 2 Ammonia (R13420, EC 3.5.1.5). Catalysed by urease subunit alpha: A4G25_11215; urease subunit beta: ureB (A4G25_11220); urease subunit gamma: ureA (A4G25_11225).
- Carbamoyl phosphate => HCO3- + Ammonia. ATP + Ammonia + HCO3- <=> ADP + Carbamoyl phosphate + H2O (R00150, EC 2.7.2.2). Catalysed by carbamate kinase: A4G25_08910.
- ATP => dATP. ATP + Formate <=> dATP + CO2 + H2O (R11634, EC 1.1.98.6). Catalysed by ribonucleoside-triphosphate reductase (formate): A4G25_10905.
- GMP => IMP. IMP + Ammonia + NADP+ <=> GMP + NADPH + H+ (R01134, EC 1.7.1.7). Catalysed by GMP reductase: A4G25_02575.
- Guanine => GMP. GMP + Diphosphate <=> Guanine + 5-Phospho-alpha-D-ribose 1-diphosphate (R01229, EC 2.4.2.22, 2.4.2.8). Catalysed by hypoxanthine phosphoribosyltransferase: A4G25_06940; xanthine phosphoribosyltransferase: A4G25_07540.
- dGTP => dGMP. dGTP + H2O <=> dGMP + Diphosphate (R01855, EC 3.6.1.-). Catalysed by XTP/dITP diphosphohydrolase: A4G25_03860.
- Deoxyguanosine <=> dGMP. ATP + Deoxyguanosine <=> ADP + dGMP (R01967, EC 2.7.1.113). Catalysed by deoxyguanosine kinase: A4G25_06575.
- dGMP <=> dGDP. ATP + dGMP <=> ADP + dGDP (R02090, EC 2.7.4.8). Catalysed by guanylate kinase: A4G25_03255.
- N6-Succino-2-amino-2'-deoxyadenylate => dZMP. N6-Succino-2-amino-2'-deoxyadenylate <=> dZMP + Fumarate (R12851, EC 4.3.2.2). Catalysed by adenylosuccinate lyase: A4G25_12650.
- dZMP => dZDP. dZMP + ATP <=> dZDP + ADP (R12852, EC 2.7.4.8). Catalysed by guanylate kinase: A4G25_03255.
- dZDP => dZTP. dZDP + ATP <=> dZTP + ADP (R12853, EC 2.7.4.6). Catalysed by nucleoside-diphosphate kinase: A4G25_01965.
- Deoxyguanosine <=> Guanine. Deoxyguanosine + Orthophosphate <=> Guanine + 2-Deoxy-D-ribose 1-phosphate (R01969, EC 2.4.2.1). Catalysed by purine-nucleoside phosphorylase: A4G25_11960.
- GTP => Guanosine 3'-diphosphate 5'-triphosphate. ATP + GTP <=> AMP + Guanosine 3'-diphosphate 5'-triphosphate (R00429, EC 2.7.6.5). Catalysed by GTP diphosphokinase / guanosine-3',5'-bis(diphosphate) 3'-diphosphatase: A4G25_01245; GTP pyrophosphokinase: A4G25_04895, A4G25_10375.
- Guanosine 3'-diphosphate 5'-triphosphate <=> Guanosine 3',5'-bis(diphosphate). Guanosine 3'-diphosphate 5'-triphosphate + H2O <=> Guanosine 3',5'-bis(diphosphate) + Orthophosphate (R03409, EC 3.6.1.11, 3.6.1.40). Catalysed by exopolyphosphatase / guanosine-5'-triphosphate,3'-diphosphate pyrophosphatase: A4G25_10425.
- Guanosine 3',5'-bis(diphosphate) <=> GDP. Guanosine 3',5'-bis(diphosphate) + H2O <=> GDP + Diphosphate (R00336, EC 3.1.7.2). Catalysed by GTP diphosphokinase / guanosine-3',5'-bis(diphosphate) 3'-diphosphatase: A4G25_01245.
- GTP => dGTP. GTP + Formate <=> dGTP + CO2 + H2O (R11633, EC 1.1.98.6). Catalysed by ribonucleoside-triphosphate reductase (formate): A4G25_10905.
- IDP <=> ITP. ATP + IDP <=> ADP + ITP (R00722, EC 2.7.4.6). Catalysed by nucleoside-diphosphate kinase: A4G25_01965.
- ITP => IMP. ITP + H2O <=> IMP + Diphosphate (R00720, EC 3.6.1.66). Catalysed by XTP/dITP diphosphohydrolase: A4G25_03860.
- ADP-ribose => D-Ribose 5-phosphate. ADP-ribose + H2O <=> AMP + D-Ribose 5-phosphate (R01054, EC 3.6.1.13, 3.6.1.-). Catalysed by ADP-ribose diphosphatase: A4G25_01840.
- alpha-D-Ribose 1-phosphate <=> D-Ribose 5-phosphate (R01057, EC 5.4.2.2, 5.4.2.7). Catalysed by phosphoglucomutase: A4G25_04615; phosphopentomutase: A4G25_10070.
- XTP => Xanthosine 5'-phosphate. XTP + H2O <=> Xanthosine 5'-phosphate + Diphosphate (R02720, EC 3.6.1.66). Catalysed by XTP/dITP diphosphohydrolase: A4G25_03860.
- dIDP <=> dITP. ATP + dIDP <=> ADP + dITP (R03530, EC 2.7.4.6). Catalysed by nucleoside-diphosphate kinase: A4G25_01965.
- dITP => 2'-Deoxyinosine 5'-phosphate. dITP + H2O <=> 2'-Deoxyinosine 5'-phosphate + Diphosphate (R03531, EC 3.6.1.66). Catalysed by XTP/dITP diphosphohydrolase: A4G25_03860.
- 2',3'-Cyclic AMP => 3'-AMP. 2',3'-Cyclic AMP + H2O <=> 3'-AMP (R03537, EC 3.1.4.16). Catalysed by 2',3'-cyclic-nucleotide 2'-phosphodiesterase: A4G25_02785.
- 2',3'-Cyclic GMP => Guanosine 3'-phosphate. 2',3'-Cyclic GMP + H2O <=> Guanosine 3'-phosphate (R05135, EC 3.1.4.16). Catalysed by 2',3'-cyclic-nucleotide 2'-phosphodiesterase: A4G25_02785.
- Sulfate => Adenylyl sulfate. ATP + Sulfate <=> Diphosphate + Adenylyl sulfate (R00529, EC 2.7.7.4). Catalysed by sulfate adenylyltransferase: sat (A4G25_07420).
- Adenylyl sulfate => 3'-Phosphoadenylyl sulfate. ATP + Adenylyl sulfate <=> ADP + 3'-Phosphoadenylyl sulfate (R00509, EC 2.7.1.25). Catalysed by adenylylsulfate kinase: A4G25_07415.

Modules complete in this genome
- De novo purine biosynthesis, PRPP + glutamine => IMP (M00048)
- Adenine ribonucleotide biosynthesis, IMP => ADP,ATP (M00049)
- Guanine ribonucleotide biosynthesis, IMP => GDP,GTP (M00050)
- Deoxyribonucleotide biosynthesis, ADP/GDP/CDP/UDP => dATP/dGTP/dCTP/dUTP (M00053)
- PRPP biosynthesis, ribose-5P => PRPP (M00005)
